Organism: Candidatus Naiadarchaeum limnaeum. Proteins placed by automatic annotation (unreviewed entries).

Member: methylenetetrahydrofolate dehydrogenase (NADP(+)) (EC 1.5.1.5); methenyltetrahydrofolate cyclohydrolase (EC 3.5.4.9). Genes: folD (H1016_01020, A0A832V4L6)
  (6R)-5,10-methylene-5,6,7,8-tetrahydrofolate + NADP(+) = (6R)-5,10-methenyltetrahydrofolate + NADPH [RHEA:22812]
  (6R)-5,10-methenyltetrahydrofolate + H2O = (6R)-10-formyltetrahydrofolate + H(+) [RHEA:23700]

Pathway: tetrahydrofolate interconversion (one-carbon metabolism) in Candidatus Naiadarchaeum limnaeum.
